A KEGG organism pathway
Organism: Paenarthrobacter sp. GOM3 (Prokaryotes > Bacteria > Actinomycetota > Paenarthrobacter)
Projected from a reference pathway through KEGG orthologs, so not all of it need apply to this organism.

Reactions
3-Cyano-L-alanine => gamma-Glutamyl-beta-cyanoalanine. 3-Cyano-L-alanine + L-Glutamate <=> gamma-Glutamyl-beta-cyanoalanine + H2O (R03970, EC 2.3.2.2). Catalysed by gamma-glutamyltranspeptidase / glutathione hydrolase: ggt (IRJ34_17155).
3-Aminopropiononitrile => gamma-Glutamyl-beta-aminopropiononitrile. 3-Aminopropiononitrile + L-Glutamate <=> gamma-Glutamyl-beta-aminopropiononitrile + H2O (R03971, EC 2.3.2.2). Catalysed by gamma-glutamyltranspeptidase / glutathione hydrolase: ggt.
Dhurrin => (S)-4-Hydroxymandelonitrile. Dhurrin + H2O <=> (S)-4-Hydroxymandelonitrile + beta-D-Glucose (R10035, EC 3.2.1.21). Catalysed by beta-glucosidase: IRJ34_02785; beta-glucosidase: IRJ34_09420, IRJ34_14780.
Glycine <=> L-Serine. 5,10-Methylenetetrahydrofolate + Glycine + H2O <=> Tetrahydrofolate + L-Serine (R00945, EC 2.1.2.1). Catalysed by glycine hydroxymethyltransferase: glyA (IRJ34_05935), glyA (IRJ34_19005), glyA (IRJ34_19760).
Prunasin => Mandelonitrile. Prunasin + H2O <=> Mandelonitrile + D-Glucose (R02558, EC 3.2.1.21). Catalysed by beta-glucosidase: IRJ34_02785; beta-glucosidase: IRJ34_09420, IRJ34_14780.
Amygdalin => Prunasin. Prunasin + D-Glucose <=> Amygdalin + H2O (R02985, EC 3.2.1.21). Catalysed by beta-glucosidase: IRJ34_02785; beta-glucosidase: IRJ34_09420, IRJ34_14780.
Lotaustralin => (2R)-2-Hydroxy-2-methylbutanenitrile. Lotaustralin + H2O <=> (2R)-2-Hydroxy-2-methylbutanenitrile + beta-D-Glucose (R10039, EC 3.2.1.21). Catalysed by beta-glucosidase: IRJ34_02785; beta-glucosidase: IRJ34_09420, IRJ34_14780.
Linamarin => Acetone cyanohydrin. Linamarin + H2O <=> Acetone cyanohydrin + beta-D-Glucose (R10040, EC 3.2.1.21). Catalysed by beta-glucosidase: IRJ34_02785; beta-glucosidase: IRJ34_09420, IRJ34_14780.

The pathway described above: Cyanoamino acid metabolism - Paenarthrobacter sp. GOM3
KEGG pathway pago00460
Class: Metabolism > Metabolism of other amino acids
